One subsystem of EMBL GEMs Deinococcus puniceus DY1, a genome-scale metabolic model of Deinococcus puniceus DY1: 3 reactions and 2 genes.
The model file names no subsystems; reactions are grouped by the subsystem or pathway that their identifiers have in BiGG, VMH, KEGG or MetaCyc, so a group may be only a fragment of its pathway.

1. FMN reductase  NADPH dependent
   FMN + H+ + NADPH -> NADP+ + Flavin mononucleotide reduced  (cytosol)
   Genes: WP_064014020.1

2. NADH dehydrogenase  Menaquinone 7  no proton
   H+ + NADH + Menaquinone 7 -> NAD+ + Menaquinol 7  (cytosol)
   Genes: WP_064015477.1

3. Nitrate reductase
   2 H+ [cytosol] + Nitrate [cytosol] + Menaquinol 7 [cytosol] -> H2O [cytosol] + Nitrite [cytosol] + 2 H+ [extracellular space] + Menaquinone 7 [cytosol]

Subsystem: Membrane bioenergetics